Pathway: Valine, leucine and isoleucine degradation - Gloeobacter morelensis
KEGG pathway gml00280
Organism: Gloeobacter morelensis (Prokaryotes > Bacteria > Cyanobacteriota > Gloeobacter)
Derived from the reference map by orthology, which does not show that the pathway is active here.
Class: Metabolism > Amino acid metabolism

[Reactions]
* L-Leucine <=> 4-Methyl-2-oxopentanoate. L-Leucine + 2-Oxoglutarate <=> 4-Methyl-2-oxopentanoate + L-Glutamate (R01090, EC 2.6.1.42). Catalysed by branched-chain amino acid aminotransferase: ISF26_05630, ISF26_22220.
* Enzyme N6-(dihydrolipoyl)lysine => Enzyme N6-(lipoyl)lysine. Enzyme N6-(dihydrolipoyl)lysine + NAD+ <=> Enzyme N6-(lipoyl)lysine + NADH + H+ (R07618, EC 1.8.1.4). Catalysed by dihydrolipoyl dehydrogenase: lpdA (ISF26_06565).
* Methylmalonate => (R)-Methylmalonyl-CoA. Methylmalonate + CoA + ATP <=> (R)-Methylmalonyl-CoA + AMP + Diphosphate (R03383, EC 6.2.1.-). Catalysed by malonyl-CoA/methylmalonyl-CoA synthetase: ISF26_17365.
* L-Valine <=> 3-Methyl-2-oxobutanoic acid. L-Valine + 2-Oxoglutarate <=> 3-Methyl-2-oxobutanoic acid + L-Glutamate (R01214, EC 2.6.1.42). Catalysed by branched-chain amino acid aminotransferase: ISF26_05630, ISF26_22220.
* L-Isoleucine <=> (S)-3-Methyl-2-oxopentanoic acid. L-Isoleucine + 2-Oxoglutarate <=> (S)-3-Methyl-2-oxopentanoic acid + L-Glutamate (R02199, EC 2.6.1.42). Catalysed by branched-chain amino acid aminotransferase: ISF26_05630, ISF26_22220.
